Betaine biosynthesis via choline pathway in Pseudomonas multiresinivorans

Class: Amine and polyamine biosynthesis. Proteins placed by automatic annotation (unreviewed entries).

Sub-pathway: betaine from betaine aldehyde
Step 1 of 1: betaine-aldehyde dehydrogenase (EC 1.2.1.8); choline dehydrogenase (EC 1.1.99.1). Genes: betA (G4G71_03725, A0A7Z3BHM6)
  betaine aldehyde + NAD(+) + H2O = glycine betaine + NADH + 2 H(+) [RHEA:15305]
  choline + A = betaine aldehyde + AH2 [RHEA:17433]
Step 1 of 1: betaine-aldehyde dehydrogenase (EC 1.2.1.8). Genes: betB (G4G71_03720, A0A7Z3BHQ6)
  betaine aldehyde + NAD(+) + H2O = glycine betaine + NADH + 2 H(+) [RHEA:15305]
  betaine aldehyde + NADP(+) + H2O = glycine betaine + NADPH + 2 H(+) [RHEA:30067]

Not placed at a step:
Other members. Genes: betI (G4G71_03715, A0A7Z3BHJ9)
